A KEGG organism pathway
Organism: Candidatus Azobacteroides pseudotrichonymphae (Prokaryotes > Bacteria > Bacteroidota > Azobacteroides)
The steps and any description are KEGG's general ones. This genome's genes are matched to them by orthology.

Reaction sequence 1:
1) (S)-Malate <=> Pyruvate + CO2. (S)-Malate + NADP+ <=> Pyruvate + CO2 + NADPH + H+ (R00216, EC 1.1.1.40). Catalysed by malate dehydrogenase (oxaloacetate-decarboxylating)(NADP+): CFPG_496.
2) Pyruvate => Phosphoenolpyruvate. ATP + Pyruvate + Orthophosphate <=> AMP + Phosphoenolpyruvate + Diphosphate (R00206, EC 2.7.9.1). Catalysed by pyruvate, orthophosphate dikinase: CFPG_339.

Reaction sequence 2 (genes listed for only part of it):
1) CO2 + D-Ribulose 1,5-bisphosphate => 3-Phospho-D-glycerate. Reaction R00024. No gene is listed for this step.
2) 3-Phospho-D-glycerate => 3-Phospho-D-glyceroyl phosphate. ATP + 3-Phospho-D-glycerate <=> ADP + 3-Phospho-D-glyceroyl phosphate (R01512, EC 2.7.2.3). Catalysed by phosphoglycerate kinase: CFPG_220.
3) 3-Phospho-D-glyceroyl phosphate => D-Glyceraldehyde 3-phosphate. D-Glyceraldehyde 3-phosphate + Orthophosphate + NAD+ <=> 3-Phospho-D-glyceroyl phosphate + NADH + H+ (R01061, EC 1.2.1.12). Catalysed by glyceraldehyde 3-phosphate dehydrogenase (phosphorylating): CFPG_344.
4) D-Glyceraldehyde 3-phosphate <=> Glycerone phosphate (R01015, EC 5.3.1.1). Catalysed by triosephosphate isomerase (TIM): CFPG_654.
5) D-Glyceraldehyde 3-phosphate + Glycerone phosphate => D-Fructose 1,6-bisphosphate. D-Fructose 1,6-bisphosphate <=> Glycerone phosphate + D-Glyceraldehyde 3-phosphate (R01068, EC 4.1.2.13). Catalysed by fructose-bisphosphate aldolase, class II: CFPG_178.
6) D-Fructose 1,6-bisphosphate => D-Fructose 6-phosphate. Reaction R00762. No gene is listed for this step.
7) D-Fructose 6-phosphate + D-Glyceraldehyde 3-phosphate <=> D-Erythrose 4-phosphate + D-Xylulose 5-phosphate (R01067, EC 2.2.1.1). Catalysed by transketolase: CFPG_408.
8) D-Erythrose 4-phosphate + Glycerone phosphate => Sedoheptulose 1,7-bisphosphate. Sedoheptulose 1,7-bisphosphate <=> Glycerone phosphate + D-Erythrose 4-phosphate (R01829, EC 4.1.2.13). Catalysed by fructose-bisphosphate aldolase, class II: CFPG_178.
9) From the product of step 7: D-Erythrose 4-phosphate + D-Fructose 6-phosphate => Sedoheptulose 7-phosphate + D-Glyceraldehyde 3-phosphate. Reaction R08575. No gene is listed for this step.
10) From the product of step 8: Sedoheptulose 1,7-bisphosphate => Sedoheptulose 7-phosphate. Reaction R01845. No gene is listed for this step.
11) Sedoheptulose 7-phosphate + D-Glyceraldehyde 3-phosphate <=> D-Ribose 5-phosphate + D-Xylulose 5-phosphate (R01641, EC 2.2.1.1). Catalysed by transketolase: CFPG_408.
12) D-Ribose 5-phosphate <=> D-Ribulose 5-phosphate (R01056, EC 5.3.1.6). Catalysed by ribose 5-phosphate isomerase B: CFPG_407.
13) From the product of step 11: D-Xylulose 5-phosphate => D-Ribulose 5-phosphate. D-Ribulose 5-phosphate <=> D-Xylulose 5-phosphate (R01529, EC 5.1.3.1). Catalysed by ribulose-phosphate 3-epimerase: CFPG_194.
14) D-Ribulose 5-phosphate => D-Ribulose 1,5-bisphosphate. Reaction R01523. No gene is listed for this step.

Further reactions:
  Oxaloacetate => (S)-Malate. (S)-Malate + NAD+ <=> Oxaloacetate + NADH + H+ (R00342, EC 1.1.1.37). Catalysed by malate dehydrogenase: CFPG_305.
  Oxaloacetate => Phosphoenolpyruvate. ATP + Oxaloacetate <=> ADP + Phosphoenolpyruvate + CO2 (R00341, EC 4.1.1.49). Catalysed by phosphoenolpyruvate carboxykinase (ATP): CFPG_593.

This pathway is Carbon fixation in photosynthetic organisms - Candidatus Azobacteroides pseudotrichonymphae.
KEGG pathway aps00710
Class: Metabolism > Energy metabolism

Modules complete in this genome:
  CAM (Crassulacean acid metabolism), light (M00169)
